Agmatine biosynthesis in Deinococcus xianganensis

Class: Amine and polyamine biosynthesis. Proteins placed by automatic annotation (unreviewed entries).

Sub-pathway: agmatine from L-arginine
Step 1 of 1: arginine decarboxylase (EC 4.1.1.19). Genes: speA (GLX28_05510, A0A6I4YGJ5)
  L-arginine + H(+) = agmatine + CO2 [RHEA:17641]
